Lipopolysaccharide biosynthesis in Mycobacterium pseudokansasii
Subsystem of 2341080.3 (emmamglass/ProbioticsAndWomensHealth), a genome-scale metabolic model of Mycobacterium pseudokansasii. It holds 5 reactions and 5 genes.
The model file names no subsystems; reactions are grouped by the subsystem or pathway that their identifiers have in BiGG, VMH, KEGG or MetaCyc, so a group may be only a fragment of its pathway.
Identifiers like actw:F7P10_21735 are KEGG genes, often of other species, which seem to stand in for this genome's matching genes.

- Sedoheptulose7-phosphate <=> D-Glycero-D-manno-heptose7-phosphate in the cytosol. sedoheptulose 7-phosphate isomerase (EC 5.3.1.28), encoded by actw:F7P10_21735 or mkn:MKAN_24615.
- Sedoheptulose7-phosphate <=> (5R)-5-[(1R)-1-hydroxy-2-(phosphonatooxy)ethyl]-alpha-D-lyxopyranose in the cytosol. D-glycero-alpha-D-manno-heptose 7-phosphate aldose-ketose-isomerase (EC 5.3.1.28), encoded by actw:F7P10_21735 or mkn:MKAN_24615.
- UDP-2,3-bis(3-hydroxytetradecanoyl)glucosamine + Lipid X <=> Lipid A disaccharide + UDP in the cytosol. Udp-2,3-Bis(3-Hydroxytetradecanoyl)Glucosamine:2,3-Bis-(3-Hydroxytetradecanoyl)-Alpha-D-Glucosaminyl-1-Phosphate 2,3-Bis(3-Hydroxytetradecanoyl)-Glucosaminyltransferase (EC 2.4.1.182), encoded by bacc:BRDCF_p905.
- ATP + Lipid A disaccharide <=> Lipid IV(A) + ADP + H+ in the cytosol. Lipid-A 4'-Kinase (EC 2.7.1.130), encoded by net:Neut_2110.
- kdo2-lipid iva + Dodecanoyl-ACP <=> Lauroyl-KDO2-lipid IV(A) + ACP in the cytosol. LAUROYLACYLTRAN-RXN (EC 2.3.1.-, 2.3.1.241), encoded by glo:Glov_2207.

Genes: actw:F7P10_21735, mkn:MKAN_24615, bacc:BRDCF_p905, glo:Glov_2207, net:Neut_2110